Heme O biosynthesis in Salinibacillus xinjiangensis

Class: Porphyrin-containing compound metabolism. Proteins placed by automatic annotation (unreviewed entries).

Sub-pathway: heme O from protoheme
Step 1 of 1: heme o synthase (EC 2.5.1.141). Genes: ctaB (GH754_04210, A0A6G1X3G0), ctaB (GH754_14315, A0A6G1X985)
  heme b + (2E,6E)-farnesyl diphosphate + H2O = Fe(II)-heme o + diphosphate [RHEA:28070]
